EMBL GEMs Myroides phaeus DSM 23313: Cofactor and Prosthetic Group Biosynthesis
Organism: Myroides phaeus DSM 23313
103 reactions and 83 genes.
The model file names no subsystems; reactions are grouped by the subsystem or pathway that their identifiers have in BiGG, VMH, KEGG or MetaCyc, so a group may be only a fragment of its pathway.

1. 4-aminobenzoate synthase, EC 4.1.3.38
   4-amino-4-deoxychorismate -> 4-Aminobenzoate + H+ + Pyruvate  (cytosol)
   Genes: WP_090407213.1

2. Dihydropteroate synthase, EC 2.5.1.15
   4-Aminobenzoate + 6-hydroxymethyl-dihydropterin pyrophosphate -> Dihydropteroate + Diphosphate  (cytosol)
   Genes: WP_090409657.1

3. Dihydrofolate synthase, EC 6.3.2.17
   ATP + Dihydropteroate + L-Glutamate -> ADP + 7,8-Dihydrofolate + H+ + Phosphate  (cytosol)
   Genes: WP_090407682.1 or WP_090409657.1

4. Dihydrofolate reductase, EC 1.5.1.3
   7,8-Dihydrofolate + H+ + NADPH <-> NADP+ + 5,6,7,8-Tetrahydrofolate  (cytosol)
   Genes: WP_090408937.1

5. 1-deoxy-D-xylulose 5-phosphate synthase, EC 2.2.1.7
   Glyceraldehyde 3-phosphate + H+ + Pyruvate -> CO2 + 1-deoxy-D-xylulose 5-phosphate  (cytosol)
   Genes: WP_090405595.1

6. Pyridoxine 5'-phosphate synthase
   1-deoxy-D-xylulose 5-phosphate + NAD+ + O-Phospho-4-hydroxy-L-threonine -> CO2 + H+ + 2 H2O + NADH + Pyridoxine 5'-phosphate + Phosphate  (cytosol)
   Genes: WP_090405428.1 and WP_090408026.1

7. Pyridoxine 5'-phosphate oxidase, EC 1.4.3.5
   O2 + Pyridoxine 5'-phosphate -> Hydrogen peroxide + Pyridoxal 5'-phosphate  (cytosol)
   Genes: WP_090405988.1

8. D-alanine transaminase
   D-Alanine + Pyridoxal 5'-phosphate -> Pyridoxamine 5'-phosphate + Pyruvate  (cytosol)
   Genes: WP_090408310.1

9. Hypothetical enyme, EC 3.1.3.74
   H2O + Pyridoxamine 5'-phosphate -> Phosphate + Pyridoxamine  (cytosol)

10. Pyridoxamine kinase, EC 2.7.1.35
   ATP + Pyridoxamine -> ADP + H+ + Pyridoxamine 5'-phosphate  (cytosol)
   Genes: WP_090406545.1

11. Pyridoxamine 5'-phosphate oxidase, EC 1.4.3.5
   H2O + O2 + Pyridoxamine 5'-phosphate -> Hydrogen peroxide + Ammonium + Pyridoxal 5'-phosphate  (cytosol)
   Genes: WP_090405988.1

12. Alanine transaminase
   L-Alanine + Pyridoxal 5'-phosphate -> Pyridoxamine 5'-phosphate + Pyruvate  (cytosol)
   Genes: WP_090408310.1

13. Thiazole phosphate synthesis
   ATP + Dehydroglycine + 1-deoxy-D-xylulose 5-phosphate + H+ + IscS with bound sulfur + NADPH -> 4-Methyl-5-(2-phosphoethyl)-thiazole + AMP + CO2 + 2 H2O + IscS sulfur acceptor protein + NADP+ + Diphosphate  (cytosol)

14. Thiamine-phosphate diphosphorylase, EC 2.5.1.3
   2-Methyl-4-amino-5-hydroxymethylpyrimidine diphosphate + 4-Methyl-5-(2-phosphoethyl)-thiazole + H+ -> Diphosphate + Thiamin monophosphate  (cytosol)
   Genes: WP_090409846.1

15. Thiamine-phosphate kinase, EC 2.7.4.16
   ATP + Thiamin monophosphate -> ADP + Thiamine diphosphate  (cytosol)
   Genes: WP_090409424.1

16. 2-oxoglutarate decarboxylase, EC 4.1.1.71
   2-Oxoglutarate + H+ + Thiamine diphosphate -> CO2 + Succinate semialdehyde-thiamin diphosphate anion  (cytosol)
   Genes: WP_090406016.1

17. 2-succinyl-6-hydroxy-2,4-cyclohexadiene 1-carboxylate synthase
   Isochorismate + Succinate semialdehyde-thiamin diphosphate anion -> 2-Succinyl-6-hydroxy-2,4-cyclohexadiene-1-carboxylate + Pyruvate + Thiamine diphosphate  (cytosol)
   Genes: WP_090406016.1

18. O-succinylbenzoate-CoA synthase, EC 4.2.1.113
   2-Succinyl-6-hydroxy-2,4-cyclohexadiene-1-carboxylate -> H2O + O-Succinylbenzoate  (cytosol)

19. O-succinylbenzoate-CoA ligase, EC 6.2.1.26
   ATP + CoA + O-Succinylbenzoate -> AMP + Diphosphate + O-Succinylbenzoyl-CoA  (cytosol)
   Genes: WP_090407685.1

20. Naphthoate synthase, EC 4.1.3.36
   O-Succinylbenzoyl-CoA -> CoA + 1,4-Dihydroxy-2-naphthoate  (cytosol)
   Genes: WP_090409835.1

21. 1,4-dihydroxy-2-naphthoate octaprenyltransferase
   1,4-Dihydroxy-2-naphthoate + All-trans-Octaprenyl diphosphate -> 2-Demethylmenaquinone 8 + CO2 + H+ + Diphosphate  (cytosol)
   Genes: WP_090409811.1

22. S-adenosylmethione:2-demethylmenaquinone methyltransferase
   2-Demethylmenaquinone 8 + S-Adenosyl-L-methionine -> S-Adenosyl-L-homocysteine + H+ + Menaquinone 8  (cytosol)
   Genes: WP_090405785.1

23. 1,4-dihydroxy-2-naphthoate octaprenyltransferase, EC 2.5.1.74
   1,4-Dihydroxy-2-naphthoate + H+ + All-trans-Octaprenyl diphosphate -> 2-Demethylmenaquinol 8 + CO2 + Diphosphate  (cytosol)
   Genes: WP_090409811.1

24. S-adenosylmethione:2-demthylmenaquinole methyltransferase (menaquinone 8), EC 2.1.1.163
   2-Demethylmenaquinol 8 + S-Adenosyl-L-methionine -> S-Adenosyl-L-homocysteine + H+ + Menaquinol 8  (cytosol)
   Genes: WP_090405785.1 or WP_090408909.1

25. ISC Cysteine desulfuration
   L-Cysteine + IscS sulfur acceptor protein -> L-Alanine + IscS with bound sulfur  (cytosol)
   Genes: WP_090406429.1

26. 4-amino-2-methyl-5-phosphomethylpyrimidine synthetase
   5-amino-1-(5-phospho-D-ribosyl)imidazole + H2O -> 4-Amino-2-methyl-5-phosphomethylpyrimidine + 2 Formate + 4 H+  (cytosol)
   Genes: WP_090409841.1

27. Phosphomethylpyrimidine kinase, EC 2.7.4.7
   4-Amino-2-methyl-5-phosphomethylpyrimidine + ATP -> 2-Methyl-4-amino-5-hydroxymethylpyrimidine diphosphate + ADP  (cytosol)
   Genes: WP_090409844.1

28. 4-amino-2-methyl-5-phosphomethylpyrimidine synthetase
   5-amino-1-(5-phospho-D-ribosyl)imidazole + H2O + NAD+ -> 4-Amino-2-methyl-5-phosphomethylpyrimidine + 2 Formate + 3 H+ + NADH  (cytosol)
   Genes: WP_090409841.1

29. Aspartate 1-decarboxylase, EC 4.1.1.15
   L-Aspartate + H+ -> Beta-Alanine + CO2  (cytosol)
   Genes: WP_090404303.1

30. Pantothenate synthase, EC 6.3.2.1
   Beta-Alanine + ATP + (R)-Pantoate -> AMP + H+ + (R)-Pantothenate + Diphosphate  (cytosol)
   Genes: WP_090404300.1

31. Pantothenate kinase, EC 2.7.1.33
   ATP + (R)-Pantothenate -> D-4'-Phosphopantothenate + ADP + H+  (cytosol)
   Genes: WP_090408858.1 or WP_090410361.1

32. Phosphopantothenate-cysteine ligase, EC 6.3.2.5
   D-4'-Phosphopantothenate + CTP + L-Cysteine -> N-((R)-4-Phosphopantothenoyl)-L-cysteine + CMP + H+ + Diphosphate  (cytosol)
   Genes: WP_090410124.1

33. Phosphopantothenoylcysteine decarboxylase, EC 4.1.1.36
   N-((R)-4-Phosphopantothenoyl)-L-cysteine + H+ -> CO2 + Pantetheine 4'-phosphate  (cytosol)
   Genes: WP_090410124.1

34. Pantetheine-phosphate adenylyltransferase, EC 2.7.7.3
   ATP + H+ + Pantetheine 4'-phosphate -> Dephospho-CoA + Diphosphate  (cytosol)
   Genes: WP_090409249.1

35. Dephospho-CoA kinase, EC 2.7.1.24
   ATP + Dephospho-CoA -> ADP + CoA + H+  (cytosol)
   Genes: WP_090410293.1

36. L-aspartate oxidase, EC 1.4.3.16
   L-Aspartate + O2 -> H+ + Hydrogen peroxide + Iminoaspartate  (cytosol)

37. Quinolinate synthase, EC 2.5.1.72
   Dihydroxyacetone phosphate + Iminoaspartate -> 2 H2O + Phosphate + Quinolinate  (cytosol)

38. Nicotinate-nucleotide diphosphorylase (carboxylating), EC 2.4.2.19
   2 H+ + 5-Phospho-alpha-D-ribose 1-diphosphate + Quinolinate -> CO2 + Nicotinate D-ribonucleotide + Diphosphate  (cytosol)
   Genes: WP_090410093.1

39. Biotin synthase (ala-L producing)
   L-Cysteine + Dethiobiotin -> L-Alanine + Biotin + 2 H+  (cytosol)
   Genes: WP_090406225.1

40. Biotin synthase, EC 2.8.1.6
   Dethiobiotin + 2 Sulfur <-> Biotin + Hydrogen sulfide  (cytosol)

41. Biotin synthase, EC 2.8.1.6
   S-Adenosyl-L-methionine + Dethiobiotin + Sulfur -> Biotin + 5'-Deoxyadenosine + H+ + L-Methionine  (cytosol)
   Genes: WP_090406225.1

42. 5'-deoxyadenosine nuclosidase
   5'-Deoxyadenosine + H2O -> 5'-deoxyribose + Adenine  (cytosol)

43. 3,4-Dihydroxy-2-butanone-4-phosphate synthase, EC 4.1.99.12
   D-Ribulose 5-phosphate -> 3,4-dihydroxy-2-butanone 4-phosphate + Formate + H+  (cytosol)
   Genes: WP_090406687.1 or WP_090410488.1

44. Riboflavin synthase, EC 2.5.1.78
   4-(1-D-Ribitylamino)-5-aminouracil + 3,4-dihydroxy-2-butanone 4-phosphate -> 6,7-Dimethyl-8-(1-D-ribityl)lumazine + 2 H2O + Phosphate  (cytosol)
   Genes: WP_090407883.1 and WP_090409299.1

45. Riboflavin synthase, EC 2.5.1.9
   2 6,7-Dimethyl-8-(1-D-ribityl)lumazine -> 4-(1-D-Ribitylamino)-5-aminouracil + Riboflavin  (cytosol)
   Genes: WP_090407883.1 or WP_090409299.1 or (WP_090407883.1 and WP_090409299.1)

46. Riboflavin kinase, EC 2.7.1.26
   ATP + Riboflavin -> ADP + FMN + H+  (cytosol)
   Genes: WP_090407856.1

47. FMN adenylyltransferase, EC 2.7.7.2
   ATP + FMN + H+ -> FAD + Diphosphate  (cytosol)
   Genes: WP_090407856.1

48. FMN reductase, EC 1.5.1.42
   FMN + H+ + NADH -> Reduced FMN + NAD+  (cytosol)
   Genes: WP_090409978.1

49. Erythrose 4-phosphate dehydrogenase, EC 1.2.1.72
   D-Erythrose 4-phosphate + H2O + NAD+ <-> 4-Phospho-D-erythronate + 2 H+ + NADH  (cytosol)
   Genes: WP_090406084.1

50. Erythronate 4-phosphate (4per) dehydrogenase, EC 1.1.1.290
   4-Phospho-D-erythronate + NAD+ <-> H+ + NADH + 2-Oxo-3-hydroxy-4-phosphobutanoate  (cytosol)
   Genes: WP_090404824.1

51. O-Phospho-4-hydroxy-L-threonine:2-oxoglutarate aminotransferase, EC 2.6.1.52
   L-Glutamate + 2-Oxo-3-hydroxy-4-phosphobutanoate <-> 2-Oxoglutarate + O-Phospho-4-hydroxy-L-threonine  (cytosol)
   Genes: WP_090408624.1

52. 4-Hydroxy-L-threonine synthase, EC 4.2.3.1
   H2O + O-Phospho-4-hydroxy-L-threonine -> 4-Hydroxy-L-threonine + Phosphate  (cytosol)
   Genes: WP_090408187.1

53. 4-Hydroxy-L-threonine kinase, EC 2.7.1
   4-Hydroxy-L-threonine + ATP -> ADP + H+ + O-Phospho-4-hydroxy-L-threonine  (cytosol)

54. GDP diphosphokinase, EC 2.7.6.5
   ATP + GDP -> AMP + H+ + Guanosine 3',5'-bis(diphosphate)  (cytosol)
   Genes: WP_090410026.1

55. Guanosine-3',5'-bis(diphosphate) 3'-diphosphatase, EC 3.1.7.2
   H2O + Guanosine 3',5'-bis(diphosphate) -> GDP + Diphosphate  (cytosol)
   Genes: WP_090408445.1

56. Glutathione hydralase (periplasmic), EC 3.4.19, 3.4.19.13
   Reduced glutathione + H2O -> Cys-Gly + L-Glutamate  (periplasm)
   Genes: WP_090407323.1

57. GTP cyclohydrolase I, EC 3.5.4.16
   GTP + H2O -> 2-Amino-4-hydroxy-6-(erythro-1,2,3-trihydroxypropyl)dihydropteridine triphosphate + Formate + H+  (cytosol)
   Genes: WP_090409664.1

58. Dihydroneopterin triphosphate pyrophosphatase, EC 3.6.1.67
   2-Amino-4-hydroxy-6-(erythro-1,2,3-trihydroxypropyl)dihydropteridine triphosphate + H2O -> Dihydroneopterin monophosphate + H+ + Diphosphate  (cytosol)
   Genes: WP_090406740.1 or WP_090409172.1 or WP_090410141.1

59. Dihydroneopterin monophosphate dephosphorylase, EC 3.6.1.-
   Dihydroneopterin monophosphate + H2O -> Dihydroneopterin + Phosphate  (cytosol)
   Genes: WP_090409172.1 or WP_090410141.1

60. Dihydroneopterin aldolase reversible, EC 4.1.2.25
   Dihydroneopterin <-> 6-hydroxymethyl dihydropterin + Glycolaldehyde  (cytosol)
   Genes: WP_090404638.1 or WP_090408407.1

61. 6-hydroxymethyl-dihydropterin pyrophosphokinase, EC 2.7.6.3
   6-hydroxymethyl dihydropterin + ATP -> 6-hydroxymethyl-dihydropterin pyrophosphate + AMP + H+  (cytosol)

62. GTP cyclohydrolase II (25drapp), EC 3.5.4.25
   GTP + 3 H2O -> 2,5-Diamino-6-(ribosylamino)-4-(3H)-pyrimidinone 5'-phosphate + Formate + 2 H+ + Diphosphate  (cytosol)
   Genes: WP_090410488.1

63. Diaminohydroxyphosphoribosylaminopryrimidine deaminase (25drapp), EC 3.5.4.26
   2,5-Diamino-6-(ribosylamino)-4-(3H)-pyrimidinone 5'-phosphate + H+ + H2O -> 5-Amino-6-(5'-phosphoribosylamino)uracil + Ammonium  (cytosol)
   Genes: WP_090409604.1

64. 5-amino-6-(5-phosphoribosylamino)uracil reductase, EC 1.1.1.193
   5-Amino-6-(5'-phosphoribosylamino)uracil + H+ + NADPH -> 5-Amino-6-(5'-phosphoribitylamino)uracil + NADP+  (cytosol)
   Genes: WP_090409604.1

65. Pyrimidine phosphatase, EC 3.1.3.-
   5-Amino-6-(5'-phosphoribitylamino)uracil + H2O -> 4-(1-D-Ribitylamino)-5-aminouracil + Phosphate  (cytosol)

66. GTP diphosphokinase, EC 2.7.6.5
   ATP + GTP -> AMP + Guanosine 3'-diphosphate 5'-triphosphate + H+  (cytosol)
   Genes: WP_090410026.1

67. Guanosine 3'-diphosphate 5'-triphosphate 3'-diphosphatase, EC 3.1.7.2
   Guanosine 3'-diphosphate 5'-triphosphate + H2O -> GTP + Diphosphate  (cytosol)
   Genes: WP_090408445.1

68. Hydroxymethylpyrimidine kinase (ATP), EC 2.7.1.49
   4-Amino-5-hydroxymethyl-2-methylpyrimidine + ATP -> 4-Amino-2-methyl-5-phosphomethylpyrimidine + ADP + H+  (cytosol)
   Genes: WP_090406545.1 or WP_090409844.1

69. Isochorismate synthase, EC 5.4.4.2
   Chorismate <-> Isochorismate  (cytosol)
   Genes: WP_090408421.1

70. Isopentenyl-diphosphate D-isomerase, EC 5.3.3.2
   Isopentenyl diphosphate <-> Dimethylallyl diphosphate  (cytosol)
   Genes: WP_090410522.1

71. Dimethylallyltranstransferase, EC 2.5.1.1
   Dimethylallyl diphosphate + Isopentenyl diphosphate -> Geranyl diphosphate + Diphosphate  (cytosol)
   Genes: WP_090405666.1 or WP_090409463.1

72. Geranyltranstransferase, EC 2.5.1.10
   Geranyl diphosphate + Isopentenyl diphosphate -> Farnesyl diphosphate + Diphosphate  (cytosol)
   Genes: WP_090405666.1 or WP_090409463.1

73. Octaprenyl pyrophosphate synthase, EC 2.5.1.90
   Farnesyl diphosphate + 5 Isopentenyl diphosphate -> All-trans-Octaprenyl diphosphate + 5 Diphosphate  (cytosol)
   Genes: WP_090409463.1

74. Undecaprenyl diphosphate synthase, EC 2.5.1, 2.5.1.31, 2.5.1.
   Farnesyl diphosphate + 8 Isopentenyl diphosphate -> 8 Diphosphate + Undecaprenyl diphosphate  (cytosol)
   Genes: WP_090405440.1

75. Lipoyl(octanoyl) transferase
   H+ + Octanoyl-ACP (n-C8:0ACP) -> Acyl carrier protein + Octanoate (protein bound)  (cytosol)
   Genes: WP_090405043.1

76. Lipoate synthase
   [4Fe-4S] iron-sulfur cluster + 2 S-Adenosyl-L-methionine + H+ + NAD+ + Octanoate (protein bound) -> [2Fe-2S] iron-sulfur cluster + 2 5'-Deoxyadenosine + 2 Fe2+ + Lipoate (protein bound) + 2 L-Methionine + NADH  (cytosol)
   Genes: WP_090408688.1

77. Biotin synthase
   [2Fe-2S] iron-sulfur cluster + S-Adenosyl-L-methionine + Dethiobiotin -> [2Fe-1S] desulfurated iron-sulfur cluster + Biotin + 5'-Deoxyadenosine + H+ + L-Methionine  (cytosol)
   Genes: WP_090406225.1

78. SUF [2Fe-2S] regeneration
   [2Fe-1S] desulfurated iron-sulfur cluster + ATP + H2O + SufBCD scaffold complex + SufSE with bound sulfur -> ADP + 5 H+ + Phosphate + SufBCD with bound [2Fe-2S] cluster + SufSE sulfur acceptor complex  (cytosol)
   Genes: WP_090404543.1 and WP_090404546.1 and WP_090404567.1 and WP_090404571.1 and WP_090404574.1

79. SUF [2Fe-2S] Synthesis II
   ATP + FADH2 + 2 Fe2+ + H2O + SufBCD with bound [2Fe-2S] cluster + 2 SufSE with bound sulfur -> ADP + FAD + 7 H+ + Phosphate + SufBCD with two bound [2Fe-2S] clusters + 2 SufSE sulfur acceptor complex  (cytosol)

80. SUF [4Fe-4S] Reduction
   FADH2 + 2 H+ + SufBCD with two bound [2Fe-2S] clusters -> FAD + SufBCD with bound [4Fe-4S] cluster  (cytosol)
   Genes: WP_090404567.1 and WP_090404571.1 and WP_090404574.1

81. SUF [4Fe-4S] Transfer
   4 H+ + SufBCD with bound [4Fe-4S] cluster -> [4Fe-4S] iron-sulfur cluster + SufBCD scaffold complex  (cytosol)

82. SUF Cysteine desulfuration
   L-Cysteine + SufSE sulfur acceptor complex -> L-Alanine + SufSE with bound sulfur  (cytosol)
   Genes: WP_090404543.1 and WP_090404546.1

83. Ferrochelatase, EC 4.99.1.1
   Fe2+ + Protoporphyrin -> 2 H+ + Protoheme  (cytosol)
   Genes: WP_090409439.1

84. 3-methyl-2-oxobutanoate hydroxymethyltransferase, EC 2.1.2.11
   3-Methyl-2-oxobutanoate + H2O + 5,10-Methylenetetrahydrofolate -> 2-Dehydropantoate + 5,6,7,8-Tetrahydrofolate  (cytosol)
   Genes: WP_090407256.1

85. 2-dehydropantoate 2-reductase, EC 1.1.1.169
   2-Dehydropantoate + H+ + NADPH -> NADP+ + (R)-Pantoate  (cytosol)
   Genes: WP_090410400.1

86. NAD diphosphatase, EC 3.6.1.9
   H2O + NAD+ -> AMP + 2 H+ + NMN  (cytosol)
   Genes: WP_090410112.1

87. Nicotinamide-nucleotide adenylyltransferase, EC 2.7.7.18
   ATP + H+ + NMN -> NAD+ + Diphosphate  (cytosol)
   Genes: WP_090404470.1

88. NAD kinase, EC 2.7.1.23
   ATP + NAD+ -> ADP + H+ + NADP+  (cytosol)
   Genes: WP_090405434.1

89. NAD synthase (nh3), EC 6.3.1.5
   ATP + Deamino-NAD+ + Ammonium -> AMP + H+ + NAD+ + Diphosphate  (cytosol)
   Genes: WP_090409469.1

90. Nicotinamidase, EC 3.5.1.19
   H2O + Nicotinamide -> Nicotinate + Ammonium  (cytosol)
   Genes: WP_090409769.1

91. Pyridoxal kinase, EC 2.7.1.35
   ATP + Pyridoxal -> ADP + H+ + Pyridoxal 5'-phosphate  (cytosol)
   Genes: WP_090406545.1

92. Pyridoxine kinase, EC 2.7.1.35
   ATP + Pyridoxine -> ADP + H+ + Pyridoxine 5'-phosphate  (cytosol)
   Genes: WP_090406545.1

93. Tyrosine lyase, EC 4.1.99.19
   S-Adenosyl-L-methionine + NADPH + L-Tyrosine -> P-Cresol + 5'-Deoxyadenosine + Dehydroglycine + H+ + L-Methionine + NADP+  (cytosol)
   Genes: WP_090409847.1

94. Coproporphyrinogen oxidase (O2 required), EC 1.3.3.3
   Coproporphyrinogen III + 2 H+ + O2 -> 2 CO2 + 2 H2O + Protoporphyrinogen IX  (cytosol)
   Genes: WP_090409453.1 or WP_090410467.1

95. Protoporphyrinogen oxidase (aerobic), EC 1.3.3.4
   1.5 O2 + Protoporphyrinogen IX -> 3 H2O + Protoporphyrin  (cytosol)
   Genes: WP_090409437.1 or WP_090409602.1

96. Oxygen Independent coproporphyrinogen-III oxidase, EC 1.3.99.22
   2 S-Adenosyl-L-methionine + Coproporphyrinogen III -> 2 CO2 + 2 5'-Deoxyadenosine + 2 L-Methionine + Protoporphyrinogen IX  (cytosol)
   Genes: WP_090406632.1

97. Glutamate-1-semialdehyde aminotransferase, EC 5.4.3.8
   L-Glutamate 1-semialdehyde <-> 5-Amino-4-oxopentanoate  (cytosol)
   Genes: WP_090405136.1

98. Porphobilinogen synthase, EC 4.2.1.24
   2 5-Amino-4-oxopentanoate -> H+ + 2 H2O + Porphobilinogen  (cytosol)
   Genes: WP_090409455.1

99. Hydroxymethylbilane synthase, EC 4.3.1.8
   H2O + 4 Porphobilinogen -> Hydroxymethylbilane + 4 Ammonium  (cytosol)
   Genes: WP_090409444.1

100. Uroporphyrinogen-III synthase, EC 4.2.1.75
   Hydroxymethylbilane -> H2O + Uroporphyrinogen III  (cytosol)
   Genes: WP_090409446.1

101. Uroporphyrinogen decarboxylase (uroporphyrinogen III), EC 4.1.1.37
   4 H+ + Uroporphyrinogen III -> 4 CO2 + Coproporphyrinogen III  (cytosol)
   Genes: WP_090409448.1

102. Glutamyl-tRNA reductase, EC 1.2.1.70
   L-Glutamyl-tRNA(Glu) + H+ + NADPH -> L-Glutamate 1-semialdehyde + NADP+ + TRNA (Glu)  (cytosol)
   Genes: WP_090409443.1

103. Glutamyl-tRNA synthetase, EC 6.1.1.24
   ATP + L-Glutamate + TRNA (Glu) -> AMP + L-Glutamyl-tRNA(Glu) + Diphosphate  (cytosol)
   Genes: WP_090404615.1